EMBL GEMs Clostridium thermobutyricum DSM 4928: Aromatic Compounds Degradation, B Ketoadipate pathway
Organism: Clostridium thermobutyricum DSM 4928
6 reactions and 1 gene.
The model file names no subsystems; reactions are grouped by the subsystem or pathway that their identifiers have in BiGG, VMH, KEGG or MetaCyc, so a group may be only a fragment of its pathway.

- 4-Hydroxybenzoate + H+ + NADPH + O2 => H2O + NADP+ + 3,4-Dihydroxybenzoate in the cytosol. 4 hydroxybenzoate NADPHoxygen oxidoreductase  3 hydroxylating (EC 1.14.13.33), no gene assigned.
- O2 + 3,4-Dihydroxybenzoate => 2 H+ + Cis,cis-Butadiene-1,2,4-tricarboxylate in the cytosol. Protocatechuate 3 4 dioxygenase (EC 1.13.11.3), no gene assigned.
- H+ + Cis,cis-Butadiene-1,2,4-tricarboxylate => 4-Carboxymuconolactone in the cytosol. MUCCY kt (EC 5.5.1.2), no gene assigned.
- H+ + 4-Carboxymuconolactone => CO2 + 5-Oxo-4,5-dihydrofuran-2-acetate in the cytosol. 4CMLCL kt (EC 4.1.1.44), no gene assigned.
- H2O + 5-Oxo-4,5-dihydrofuran-2-acetate => H+ + 3-Oxoadipate in the cytosol. 3-oxoadipate enol-lactone hydrolase (EC 3.1.1.24), encoded by WP_080023984.1.
- Succinyl-CoA + 3-Oxoadipate => 3-Oxoadipyl-CoA + Succinate in the cytosol. 3-oxoadipate CoA-transferase (EC 2.8.3.6), no gene assigned.